Protoheme biosynthesis in Brevibacterium linens

Class: Porphyrin-containing compound metabolism. Proteins placed by automatic annotation (unreviewed entries).

Member: coproporphyrinogen III oxidase (coproporphyrin-forming) (EC 1.3.3.15). Genes: AE0388_1635 (A0A0B9AP99)
  coproporphyrinogen III + 3 O2 = coproporphyrin III + 3 H2O2 [RHEA:43436]
Member: coproporphyrin ferrochelatase (EC 4.99.1.9). Genes: cpfC (AE0388_2187, A0A0B9ALJ7)
  Fe-coproporphyrin III + 2 H(+) = coproporphyrin III + Fe(2+) [RHEA:49572]
